Pathway: Monobactam biosynthesis - Mahella australiensis
KEGG pathway mas00261
Organism: Mahella australiensis (Prokaryotes > Bacteria > Clostridia > Mahella)
Projected from a reference pathway through KEGG orthologs, so not all of it need apply to this organism.
Class: Metabolism > Biosynthesis of other secondary metabolites

Monobactams are beta-lactam antibiotics containing a monocyclic beta-lactam nucleus, which is structurally different from penicillin and cephalosporin core structures with another fused ring. This diagram shows biosynthesis of nocardicin A, a naturally occurring monobactam, via the pentapeptide formed by condensation of L-4-hydroxyphenylglycine (L-pHPG), L-arginine and L-serine. Other naturally occurring monobactams are also shown but the biosynthetic pathway is not yet fully characterized. Sulfazecin and other 3-aminomonobactamic acid derivatives are derived from serine or threonine, and tabtoxinine-beta-lactam is a phytotoxin. Aztreonam, a synthetic monobactam originally isolated as SQ 26,180 from Chromobacterium violaceum, is the first clinically used monobactam.

Reactions:
L-Aspartate => 4-Phospho-L-aspartate. ATP + L-Aspartate <=> ADP + 4-Phospho-L-aspartate (R00480, EC 2.7.2.4). Catalysed by aspartate kinase: Mahau_0706.
Pyruvate + L-Aspartate 4-semialdehyde => (2S,4S)-4-Hydroxy-2,3,4,5-tetrahydrodipicolinate. L-Aspartate 4-semialdehyde + Pyruvate <=> (2S,4S)-4-Hydroxy-2,3,4,5-tetrahydrodipicolinate + H2O (R10147, EC 4.3.3.7). Catalysed by 4-hydroxy-tetrahydrodipicolinate synthase: Mahau_0734.
(2S,4S)-4-Hydroxy-2,3,4,5-tetrahydrodipicolinate => 2,3,4,5-Tetrahydrodipicolinate. 2,3,4,5-Tetrahydrodipicolinate + NAD+ + H2O <=> (2S,4S)-4-Hydroxy-2,3,4,5-tetrahydrodipicolinate + NADH + H+ (R04198, EC 1.17.1.8). Catalysed by 4-hydroxy-tetrahydrodipicolinate reductase: Mahau_1711, Mahau_0733.
(2S,4S)-4-Hydroxy-2,3,4,5-tetrahydrodipicolinate => 2,3,4,5-Tetrahydrodipicolinate. 2,3,4,5-Tetrahydrodipicolinate + NADP+ + H2O <=> (2S,4S)-4-Hydroxy-2,3,4,5-tetrahydrodipicolinate + NADPH + H+ (R04199, EC 1.17.1.8). Catalysed by 4-hydroxy-tetrahydrodipicolinate reductase: Mahau_1711, Mahau_0733.

Other genes on the map:
Mahau_0735: aspartate semialdehyde dehydrogenase [K00133; EC 1.2.1.11]
